A KEGG organism pathway
Organism: Caldithrix abyssi (Prokaryotes > Bacteria > Calditrichota > Caldithrix)
The steps and any description are KEGG's general ones. This genome's genes are matched to them by orthology.

Reaction sequence 1
1. Pyruvate + Thiamin diphosphate => 2-(alpha-Hydroxyethyl)thiamine diphosphate. Pyruvate + Thiamin diphosphate <=> 2-(alpha-Hydroxyethyl)thiamine diphosphate + CO2 (R00014, EC 1.2.4.1). Catalysed by pyruvate dehydrogenase E1 component: Cabys_3801.
2. 2-(alpha-Hydroxyethyl)thiamine diphosphate + Enzyme N6-(lipoyl)lysine <=> [Dihydrolipoyllysine-residue acetyltransferase] S-acetyldihydrolipoyllysine + Thiamin diphosphate (R03270, EC 1.2.4.1). Catalysed by pyruvate dehydrogenase E1 component: Cabys_3801.
3. [Dihydrolipoyllysine-residue acetyltransferase] S-acetyldihydrolipoyllysine <=> Acetyl-CoA + Enzyme N6-(dihydrolipoyl)lysine. Acetyl-CoA + Enzyme N6-(dihydrolipoyl)lysine <=> CoA + [Dihydrolipoyllysine-residue acetyltransferase] S-acetyldihydrolipoyllysine (R02569, EC 2.3.1.12). Catalysed by pyruvate dehydrogenase E2 component (dihydrolipoyllysine-residue acetyltransferase): Cabys_3800.
- Alternative to steps 1-3: Pyruvate => Acetyl-CoA. Pyruvate + CoA + NAD+ <=> Acetyl-CoA + CO2 + NADH + H+ (R00209, EC 1.2.1.104). Catalysed by pyruvate dehydrogenase E1 component: Cabys_3801; dihydrolipoyl dehydrogenase: Cabys_3799, Cabys_78; pyruvate dehydrogenase E2 component (dihydrolipoyllysine-residue acetyltransferase): Cabys_3800. Alternatively: 2 Reduced ferredoxin + Acetyl-CoA + CO2 + 2 H+ <=> 2 Oxidized ferredoxin + Pyruvate + CoA (R01196, EC 1.2.7.1, 1.2.7.11). Catalysed by 2-oxoglutarate/2-oxoacid ferredoxin oxidoreductase subunit alpha: Cabys_1703; 2-oxoglutarate/2-oxoacid ferredoxin oxidoreductase subunit beta: Cabys_1704; pyruvate-ferredoxin/flavodoxin oxidoreductase: Cabys_262. Alternatively: Pyruvate + CoA + Oxidized flavodoxin <=> Acetyl-CoA + CO2 + Reduced flavodoxin (R10866, EC 1.2.8.1). Catalysed by pyruvate-ferredoxin/flavodoxin oxidoreductase: Cabys_262.
4. Enzyme N6-(dihydrolipoyl)lysine <=> Enzyme N6-(lipoyl)lysine. Enzyme N6-(dihydrolipoyl)lysine + NAD+ <=> Enzyme N6-(lipoyl)lysine + NADH + H+ (R07618, EC 1.8.1.4). Catalysed by dihydrolipoyl dehydrogenase: Cabys_3799, Cabys_78.

Reaction sequence 2
1. Acetyl-CoA <=> Acetyl phosphate. Acetyl-CoA + Orthophosphate <=> CoA + Acetyl phosphate (R00230, EC 2.3.1.8). Catalysed by phosphate acetyltransferase: Cabys_20; phosphotransacetylase: Cabys_343.
2. Acetyl phosphate <=> Acetate. ATP + Acetate <=> ADP + Acetyl phosphate (R00315, EC 2.7.2.1). Catalysed by acetate kinase: ackA (Cabys_3462).

Reaction sequence 3
1. (S)-Malate <=> Pyruvate + CO2. (S)-Malate + NADP+ <=> Pyruvate + CO2 + NADPH + H+ (R00216, EC 1.1.1.40). Catalysed by malate dehydrogenase (oxaloacetate-decarboxylating)(NADP+): Cabys_2313.
2. Pyruvate <=> Phosphoenolpyruvate. ATP + Pyruvate + Orthophosphate <=> AMP + Phosphoenolpyruvate + Diphosphate (R00206, EC 2.7.9.1). Catalysed by pyruvate, orthophosphate dikinase: Cabys_1403.

Further reactions
- Oxaloacetate <=> (S)-Malate. (S)-Malate + NAD+ <=> Oxaloacetate + NADH + H+ (R00342, EC 1.1.1.37). Catalysed by malate dehydrogenase: mdh (Cabys_3850).
- Phosphoenolpyruvate => Pyruvate. ATP + Pyruvate <=> ADP + Phosphoenolpyruvate (R00200, EC 2.7.1.40). Catalysed by pyruvate kinase: Cabys_156.
- Acetyl phosphate => Acetate. Acetyl phosphate + H2O <=> Acetate + Orthophosphate (R00317, EC 3.6.1.7). Catalysed by acylphosphatase: Cabys_2421.
- Acetate <=> Acetyl-CoA. ATP + Acetate + CoA <=> ADP + Acetyl-CoA + Orthophosphate (R00229, EC 6.2.1.13). Catalysed by acetate---CoA ligase (ADP-forming): Cabys_1346.
- Acetate <=> Acetyl adenylate. ATP + Acetate <=> Diphosphate + Acetyl adenylate (R00316, EC 6.2.1.1). Catalysed by acetyl-CoA synthetase: acsA (Cabys_302).
- Acetyl adenylate <=> Acetyl-CoA. Acetyl adenylate + CoA <=> AMP + Acetyl-CoA (R00236, EC 6.2.1.1). Catalysed by acetyl-CoA synthetase: acsA.
- Acetyl-CoA => Acetoacetyl-CoA. 2 Acetyl-CoA <=> CoA + Acetoacetyl-CoA (R00238, EC 2.3.1.9). Catalysed by acetyl-CoA C-acetyltransferase: Cabys_2387, Cabys_3014.
- Acetyl-CoA => Malonyl-CoA. ATP + Acetyl-CoA + HCO3- <=> ADP + Orthophosphate + Malonyl-CoA (R00742, EC 6.4.1.2). Catalysed by acetyl-CoA carboxylase, biotin carboxylase subunit: Cabys_2133, Cabys_990; acetyl-CoA carboxylase carboxyl transferase subunit alpha: accA (Cabys_3716); acetyl-CoA carboxylase carboxyl transferase subunit beta: accD (Cabys_199); acetyl-CoA carboxylase biotin carboxyl carrier protein: Cabys_2137.
- Acetyl-CoA => alpha-Isopropylmalate. alpha-Isopropylmalate + CoA <=> Acetyl-CoA + 3-Methyl-2-oxobutanoic acid + H2O (R01213, EC 2.3.3.13). Catalysed by 2-isopropylmalate synthase: Cabys_3197, leuA (Cabys_3200).
- (R)-Lactate => Pyruvate. (R)-Lactate + Acceptor <=> Pyruvate + Reduced acceptor (R00297, EC 1.1.99.6). Catalysed by D-lactate dehydrogenase: Cabys_1372.
- (R)-Lactate <=> Pyruvate. (R)-Lactate + NAD+ <=> Pyruvate + NADH + H+ (R00704, EC 1.1.1.28). Catalysed by D-lactate dehydrogenase: Cabys_2730.
- Oxaloacetate <=> Phosphoenolpyruvate. ATP + Oxaloacetate <=> ADP + Phosphoenolpyruvate + CO2 (R00341, EC 4.1.1.49). Catalysed by phosphoenolpyruvate carboxykinase (ATP): Cabys_2585, pckA (Cabys_267).
- Phosphoenolpyruvate => Pyruvate. Nucleoside triphosphate + Pyruvate <=> NDP + Phosphoenolpyruvate (R02320, EC 2.7.1.40). Catalysed by pyruvate kinase: Cabys_156.
- Oxaloacetate => Pyruvate. Oxaloacetate + 2 Sodium cation <=> Pyruvate + CO2 + 2 Sodium cation (R12212, EC 7.2.4.2). Catalysed by carboxybiotin decarboxylase: Cabys_114.
- (S)-Malate <=> Fumarate. (S)-Malate <=> Fumarate + H2O (R01082, EC 4.2.1.2). Catalysed by fumarate hydratase, class I: Cabys_173; fumarate hydratase subunit beta: Cabys_172; fumarate hydratase, class II: fumC (Cabys_171).
- (S)-Lactate <=> Pyruvate. (S)-Lactate + NAD+ <=> Pyruvate + NADH + H+ (R00703, EC 1.1.1.27). Catalysed by L-lactate dehydrogenase: Cabys_704.
- Acetaldehyde <=> Acetyl-CoA. Acetaldehyde + CoA + NAD+ <=> Acetyl-CoA + NADH + H+ (R00228, EC 1.2.1.10). Catalysed by aldehyde dehydrogenase: Cabys_346.
- Acetaldehyde <=> Acetate. Acetaldehyde + NAD+ + H2O <=> Acetate + NADH + H+ (R00710, EC 1.2.1.3). Catalysed by aldehyde dehydrogenase (NAD+): Cabys_1691.
- Ethanol <=> Acetaldehyde. Ethanol + NAD+ <=> Acetaldehyde + NADH + H+ (R00754, EC 1.1.1.1). Catalysed by alcohol dehydrogenase, propanol-preferring: Cabys_2056; alcohol dehydrogenase: Cabys_569.
- (R)-S-Lactoylglutathione => (R)-Lactate. (R)-S-Lactoylglutathione + H2O <=> Glutathione + (R)-Lactate (R01736, EC 3.1.2.6). Catalysed by hydroxyacylglutathione hydrolase: Cabys_723.

Other genes on the map
- Cabys_3912: 2-keto-4-pentenoate hydratase\/2-oxohepta-3-ene-1,7-dioic acid hydratase (catechol pathway) [K29029; EC 5.3.2.2]

Name of this pathway: Pyruvate metabolism - Caldithrix abyssi
KEGG pathway caby00620
Class: Metabolism > Carbohydrate metabolism

Modules complete in this genome
- Phosphate acetyltransferase-acetate kinase pathway, acetyl-CoA => acetate (M00579)
- Pyruvate oxidation, pyruvate => acetyl-CoA (M00307)
- CAM (Crassulacean acid metabolism), light (M00169)
